A KEGG organism pathway
Organism: Trachypithecus francoisi (Francois's langur) (Eukaryotes > Animals > Mammals > Primates)
The steps and any description are KEGG's general ones. This genome's genes are matched to them by orthology.

[Interactions and regulation (reference wiring, genes placed by orthology)]
  117069568 [IGH] group (117069568 [IGH], 117069583 [IGH], 117069585 [IGH], 117069725 [IGH], 117069765 [IGH], 117084140 [IGH]) activates FCGR2A.
  FCGR2A indirectly activates RAC1/117085754 [RAC1].
  RAC1/117085754 [RAC1] activates the complex of WASF1/WASF2/WASF3 + ABI1 + NCKAP1L/NCKAP1 + CYFIP2/CYFIP1 + BRK1.
  SRC activates FCGR2A by phosphorylation.
  CYTH1 group (CYTH1, CYTH4, CYTH3, CYTH2) activates ARF6.
  ARF6 activates ARF1/117087100 [ARF1_2].
  ARF1/117087100 [ARF1_2] activates the complex of WASF1/WASF2/WASF3 + ABI1 + NCKAP1L/NCKAP1 + CYFIP2/CYFIP1 + BRK1.
  ARHGEF1 activates RHOA and CDC42/117063724 [CDC42].
  CDC42/117063724 [CDC42] indirectly activates ACTG1 group (ACTG1, ACTB, 117081956 [ACTB_G1], 117083152 [ACTB_G1], 117094375 [ACTB_G1]).
  RHOA indirectly activates ACTG1 group.
  WASF1/WASF2/WASF3 activates ACTR2 group (ACTR2, ACTR3B, ACTR3, ARPC5L, ARPC5, ARPC4, ARPC3, ARPC1B, ARPC1A, ARPC2, 117062121 [ARPC3], 117075735 [ARPC3]).
  ACTR2 group activates ACTG1 group.
  MYO1D group (MYO1D, MYO1C, MYO1E, MYO1G, MYO1F, MYO1H, MYO1A, MYO1B, MYO5B, MYO5A, MYO5C, MYO6, MYO10, MYH10, MYH14, MYH9, MYH11) binds ACTG1 group.
  RAC1/117085754 [RAC1] activates WASF2.
  WASF2 activates ACTR2 group.
  F2 activates LPAR1 group (LPAR1, LPAR2, LPAR4, LPAR5, F2R, 117080883 [LPAR1]).
  LPAR1 group activates GNA12/GNA13.
  GNA12/GNA13 activates ARHGEF1/ARHGEF11/ARHGEF12.
  ARHGEF1/ARHGEF11/ARHGEF12 activates RHOA.
  RHOA activates ROCK1/ROCK2.
  1-Acyl-sn-glycerol 3-phosphate activates LPAR1 group.
  NHERF1 activates EZR.
  EZR indirectly activates RHOA.
  TUBAL3 group (TUBAL3, TUBA1C, TUBA8, 117072720 [TUBA], 117073751 [TUBA], 117084835 [TUBA], 117087546 [TUBA], 117090172 [TUBA], 117090175 [TUBA], 117094495 [TUBA]) inhibits ARHGEF2.
  ARHGEF2 activates RHOA.
  CDC42/117063724 [CDC42] activates WASL/117097382 [WASL].
  WASL/117097382 [WASL] activates ACTR2 group.
  TUBB6 group (TUBB6, TUBB1, TUBB4A, TUBB2A, TUBB, TUBB4B, 117064808 [TUBB], 117075478 [TUBB], 117079278 [TUBB], 117084498 [TUBB], 117086238 [TUBB], 117088263 [TUBB], 117099374 [TUBB]) inhibits ARHGEF2.
  IL1B activates IL1R1.
  IL1R1 activates the complex of MYD88 + TIRAP.
  PTPN6/PTPN11 inhibits TRAF6.
  TRAF6 activates the complex of TAB1/TAB2/TAB3 + MAP3K7.
  The complex of TAB1/TAB2/TAB3 + MAP3K7 activates the complex of IKBKB + CHUK + IKBKG by phosphorylation.
  The complex of TAB1/TAB2/TAB3 + MAP3K7 indirectly activates MAPK3/MAPK1, MAPK9/MAPK8/MAPK10 and MAPK13 group (MAPK13, MAPK14, MAPK12, MAPK11).
  The complex of IKBKB + CHUK + IKBKG phosphorylates NFKBIA/NFKBIB.
  NFKBIA/NFKBIB dissociates from the complex of RELA + NFKB1.
  The complex of RELA + NFKB1 induces expression of TNF, IL1B, IL6 and CXCL8.
  MAPK9/MAPK8/MAPK10 activates FOS/JUN by phosphorylation.
  FOS/JUN induces expression of TNF, IL1B, IL6 and CXCL8.
  MAPK3/MAPK1 activates FOS/JUN by phosphorylation.
  MAPK13 group activates FOS/JUN by phosphorylation.
  NCK1/NCK2 activates WIPF2/WIPF3/WIPF1.
  WIPF2/WIPF3/WIPF1 activates WASL/117097382 [WASL].
  Lipopolysaccharide activates TLR4.
  TLR4 activates the complex of MYD88 + TIRAP.
  TLR5 activates MYD88.
  MYD88 activates IRAK1/IRAK4.
  IRAK1/IRAK4 activates TRAF6.
  RPS3 activates RELA.
  TNF activates TNFRSF1A.
  TNFRSF1A activates TRADD and the complex of FADD + TRADD.
  TRADD activates TRAF2.
  TRAF2 activates RIPK1.
  RIPK1 activates the complex of TAB1/TAB2/TAB3 + MAP3K7.
  The complex of FADD + TRADD activates CASP8.
  CASP8 activates CASP3/117075139 [CASP3]/117083313 [CASP3] and CASP7.
  GAPDH group (GAPDH, 117062271 [GAPDH], 117065216 [GAPDH], 117094935 [GAPDH], 117099608 [GAPDH]) activates TRAF2.
  TNFSF10 activates TNFRSF10A/TNFRSF10B.
  TNFRSF10A/TNFRSF10B activates FADD.
  FADD activates CASP8.
  FASLG activates FAS.
  FAS activates FADD.
  TMBIM6/117095759 [TMBIM6] inhibits BAK1/117096195 [BAK] and BAX.
  BAX indirectly activates 117072525 [CYC] group (117072525 [CYC], 117072825 [CYC], 117078921 [CYC], 117078953 [CYC], 117079868 [CYC], 117080718 [CYC], 117081557 [CYC], 117083033 [CYC], 117093380 [CYC], 117096842 [CYC], 117097957 [CYC], 117098492 [CYC]).
  117072525 [CYC] group activates CASP9.
  CASP9 activates CASP3/117075139 [CASP3]/117083313 [CASP3] and CASP7.
  BAK1/117096195 [BAK] indirectly activates 117072525 [CYC] group.
  117072343 [ABCF2] indirectly inhibits CASP9.
  NAIP activates NLRP4.
  NLRP4 activates the complex of PYCARD + CASP1/117080362 [CASP1].
  NLRP3 activates the complex of PYCARD + CASP1/117080362 [CASP1].
  Lipopolysaccharide activates 117080360 [CASP4].
  117080360 [CASP4] activates CASP1/117080362 [CASP1].
  CASP1/117080362 [CASP1] activates IL1B.

[Genes]
  117062271: glyceraldehyde-3-phosphate dehydrogenase-like [K00134; EC 1.2.1.12]
  117065216: glyceraldehyde-3-phosphate dehydrogenase-like [K00134; EC 1.2.1.12]
  GAPDH (117090640): glyceraldehyde-3-phosphate dehydrogenase isoform X1 [K00134; EC 1.2.1.12]
  117094935: glyceraldehyde-3-phosphate dehydrogenase-like [K00134; EC 1.2.1.12]
  117099608: glyceraldehyde-3-phosphate dehydrogenase-like [K00134; EC 1.2.1.12]
  F2 (117081636): prothrombin [K01313; EC 3.4.21.5]
  CASP1 (117080358): caspase-1 [K01370; EC 3.4.22.36]
  117080362: caspase-1-like isoform X1 [K01370; EC 3.4.22.36]
  BAX (117091541): apoptosis regulator BAX isoform X1 [K02159]
  117075139: caspase-3-like isoform X1 [K02187; EC 3.4.22.56]
  117083313: caspase-3-like isoform X1 [K02187; EC 3.4.22.56]
  CASP3 (117086196): caspase-3 isoform X1 [K02187; EC 3.4.22.56]
  FADD (117079989): FAS-associated death domain protein [K02373]
  NFKB1 (117085710): nuclear factor NF-kappa-B p105 subunit isoform X1 [K02580]
  NFKBIB (117092495): NF-kappa-B inhibitor beta isoform X1 [K02581]
  RIPK1 (117086621): receptor-interacting serine/threonine-protein kinase 1 [K02861; EC 2.7.11.1]
  RPS3 (117080827): 40S ribosomal protein S3 [K02985]
  TNF (117086926): tumor necrosis factor isoform X1 [K03156]
  TNFRSF1A (117090649): tumor necrosis factor receptor superfamily member 1A [K03158]
  TRADD (117087931): tumor necrosis factor receptor type 1-associated DEATH domain protein isoform X1 [K03171]
  TRAF2 (117099135): TNF receptor-associated factor 2 isoform X1 [K03173; EC 2.3.2.27]
  TRAF6 (117080232): TNF receptor-associated factor 6 [K03175; EC 2.3.2.27]
  F2R (117065283): proteinase-activated receptor 1 isoform X1 [K03914]
  LPAR4 (117077340): lysophosphatidic acid receptor 4 [K04275]
  117080883: LOW QUALITY PROTEIN: lysophosphatidic acid receptor 1-like [K04289]
  LPAR1 (117098844): lysophosphatidic acid receptor 1 isoform X1 [K04289]
  LPAR2 (117076639): lysophosphatidic acid receptor 2 [K04291]
  GNA12 (117073210): guanine nucleotide-binding protein subunit alpha-12 isoform X1 [K04346]
  MAPK3 (117087606): mitogen-activated protein kinase 3 isoform X1 [K04371; EC 2.7.11.24]
  MAPK1 (117096627): mitogen-activated protein kinase 1 [K04371; EC 2.7.11.24]
  FOS (117069314): proto-oncogene c-Fos [K04379]
  IL1R1 (117062283): interleukin-1 receptor type 1 isoform X1 [K04386]
  FASLG (117074605): tumor necrosis factor ligand superfamily member 6 [K04389]
  FAS (117086221): tumor necrosis factor receptor superfamily member 6 isoform X1 [K04390]
  RAC1 (117073672): ras-related C3 botulinum toxin substrate 1 isoform X1 [K04392]
  117085754: ras-related C3 botulinum toxin substrate 1-like [K04392]
  117063724: cell division control protein 42 homolog [K04393]
  CDC42 (117093160): cell division control protein 42 homolog isoform X1 [K04393]
  117080360: caspase-4 [K04394; EC 3.4.22.57, 3.4.22.64]
  CASP7 (117066706): caspase-7 isoform X1 [K04397; EC 3.4.22.60]
  CASP8 (117094661): caspase-8 isoform X1 [K04398; EC 3.4.22.61]
  CASP9 (117093253): caspase-9 isoform X1 [K04399; EC 3.4.22.62]
  TAB1 (117096466): TGF-beta-activated kinase 1 and MAP3K7-binding protein 1 isoform X1 [K04403]
  TAB2 (117097302): TGF-beta-activated kinase 1 and MAP3K7-binding protein 2 isoform X1 [K04404]
  PAK1 (117081589): serine/threonine-protein kinase PAK 1 isoform X1 [K04409; EC 2.7.11.1]
  PAK2 (117084453): serine/threonine-protein kinase PAK 2 [K04410; EC 2.7.11.1]
  MAP3K7 (117097099): mitogen-activated protein kinase kinase kinase 7 isoform X1 [K04427; EC 2.7.11.25]
  MAPK9 (117065429): mitogen-activated protein kinase 9 isoform X1 [K04440; EC 2.7.11.24]
  MAPK8 (117082864): mitogen-activated protein kinase 8 isoform X1 [K04440; EC 2.7.11.24]
  MAPK10 (117085362): mitogen-activated protein kinase 10 isoform X1 [K04440; EC 2.7.11.24]
  MAPK13 (117087120): mitogen-activated protein kinase 13 isoform X1 [K04441; EC 2.7.11.24]
  MAPK14 (117087121): mitogen-activated protein kinase 14 isoform X1 [K04441; EC 2.7.11.24]
  MAPK12 (117096273): mitogen-activated protein kinase 12 isoform X1 [K04441; EC 2.7.11.24]
  MAPK11 (117096276): mitogen-activated protein kinase 11 [K04441; EC 2.7.11.24]
  JUN (117091985): transcription factor AP-1 [K04448]
  CHUK (117068535): inhibitor of nuclear factor kappa-B kinase subunit alpha isoform X1 [K04467; EC 2.7.11.10]
  RHOA (117081433): transforming protein RhoA [K04513]
  ROCK1 (117064083): rho-associated protein kinase 1 isoform X1 [K04514; EC 2.7.11.39]
  IL1B (117062188): interleukin-1 beta [K04519]
  GNA13 (117067409): guanine nucleotide-binding protein subunit alpha-13 [K04639]
  TNFSF10 (117083738): tumor necrosis factor ligand superfamily member 10 isoform X1 [K04721]
  TNFRSF10A (117093403): tumor necrosis factor receptor superfamily member 10A [K04722]
  TNFRSF10B (117093430): tumor necrosis factor receptor superfamily member 10B isoform X1 [K04722]
  MYD88 (117083885): myeloid differentiation primary response protein MyD88 isoform X1 [K04729]
  IRAK1 (117063914): LOW QUALITY PROTEIN: interleukin-1 receptor-associated kinase 1 [K04730; EC 2.7.11.1]
  IRAK4 (117090258): interleukin-1 receptor-associated kinase 4 isoform X1 [K04733; EC 2.7.11.1]
  NFKBIA (117069810): NF-kappa-B inhibitor alpha [K04734]
  RELA (117081405): transcription factor p65 [K04735]
  TIRAP (117080848): toll/interleukin-1 receptor domain-containing adapter protein isoform X1 [K05403]
  IL6 (117072793): interleukin-6 isoform X1 [K05405]
  BAIAP2 (117066812): brain-specific angiogenesis inhibitor 1-associated protein 2 isoform X1 [K05627]
  ACTG1 (117066827): actin, cytoplasmic 2 [K05692]
  ACTB (117072721): actin, cytoplasmic 1 [K05692]
  117081956: actin, cytoplasmic 1-like [K05692]
  117083152: actin [K05692]
  117094375: LOW QUALITY PROTEIN: actin-like [K05692]
  PTPN6 (117090601): tyrosine-protein phosphatase non-receptor type 6 isoform X1 [K05697; EC 3.1.3.48]
  TJP1 (117070956): tight junction protein ZO-1 isoform X1 [K05701]
  FYN (117096942): tyrosine-protein kinase Fyn isoform X1 [K05703; EC 2.7.10.2]
  SRC (117068749): proto-oncogene tyrosine-protein kinase Src [K05704; EC 2.7.10.2]
  ITGB1 (117082160): integrin beta-1 isoform X1 [K05719]
  PAK3 (117077479): serine/threonine-protein kinase PAK 3 isoform X1 [K05733; EC 2.7.11.1]
  WASF2 (117093033): wiskott-Aldrich syndrome protein family member 2 [K05748]
  CYFIP2 (117065557): cytoplasmic FMR1 interacting protein [K05749]
  CYFIP1 (117091678): cytoplasmic FMR1 interacting protein [K05749]
  NCKAP1L (117089987): NCK-associated protein 1 [K05750]
  NCKAP1 (117094765): NCK-associated protein 1 [K05750]
  BRK1 (117083239): chromosome 3 open reading frame 10 [K05752]
  WASF1 (117097201): wiskott-Aldrich syndrome protein family member 1 isoform X1 [K05753]
  ARPC5L (117071106): actin-related protein 2/3 complex subunit 5-like protein [K05754]
  ARPC5 (117075972): actin-related protein 2/3 complex subunit 5 [K05754]
  ARPC4 (117083219): actin-related protein 2/3 complex subunit 4 isoform X1 [K05755]
  117062121: actin related protein 2/3 complex, subunit 3 [K05756]
  117075735: actin related protein 2/3 complex, subunit 3 [K05756]
  ARPC3 (117089416): actin-related protein 2/3 complex subunit 3 [K05756]
  ARPC1B (117072016): actin-related protein 2/3 complex subunit 1B [K05757]
  ARPC1A (117072017): actin-related protein 2/3 complex subunit 1A [K05757]
  ARPC2 (117094538): actin-related protein 2/3 complex subunit 2 [K05758]
  WASF3 (117098476): wiskott-Aldrich syndrome protein family member 3 isoform X1 [K06083]
  CLDN23 (117062886): claudin-23 [K06087]
  CLDN10 (117063600): claudin-10 isoform X1 [K06087]
  CLDN7 (117067805): claudin-7 [K06087]
  CLDN15 (117072349): claudin-15 [K06087]
  CLDN4 (117072543): claudin-4 [K06087]
  CLDN3 (117072791): claudin-3 [K06087]
  CLDN12 (117073479): claudin-12 [K06087]
  CLDN2 (117077392): claudin-2 [K06087]
  CLDN34 (117078099): claudin-34 [K06087]
  CLDN25 (117080182): putative claudin-25 [K06087]
  CLDN11 (117083723): claudin-11 isoform X1 [K06087]
  CLDN18 (117084141): claudin-18 isoform X1 [K06087]
  CLDN1 (117084379): claudin-1 [K06087]
  CLDN16 (117084380): claudin-16 [K06087]
  CLDN22 (117086175): LOW QUALITY PROTEIN: claudin-22 [K06087]
  117086177: putative claudin-24 [K06087]
  CLDN19 (117093902): claudin-19 isoform X1 [K06087]
  117095398: claudin-6-like [K06087]
  CLDN17 (117095660): claudin-17 [K06087]
  CLDN8 (117095661): claudin-8 [K06087]
  CLDN14 (117095756): LOW QUALITY PROTEIN: claudin-14 [K06087]
  CLDN5 (117096039): claudin-5 [K06087]
  CLDN20 (117097252): claudin-20 [K06087]
  CLDN6 (117097763): claudin-6 [K06087]
  CLDN9 (117097765): claudin-9 [K06087]
  OCLN (117065223): occludin isoform X1 [K06088]
  CTTN (117080857): src substrate cortactin isoform X1 [K06106]
  HCLS1 (117083436): hematopoietic lineage cell-specific protein [K06106]
  117072343: ATP-binding cassette, subfamily F, member 2 [K06185]
  FCGR2A (117074579): low affinity immunoglobulin gamma Fc region receptor II-a isoform X1 [K06472]
  ABL1 (117073329): tyrosine-protein kinase ABL1 isoform X1 [K06619; EC 2.7.10.2]
  117069568: immunoglobulin heavy chain [K06856]
  117069583: immunoglobulin heavy chain [K06856]
  117069585: immunoglobulin heavy chain [K06856]
  117069725: immunoglobulin heavy chain [K06856]
  117069765: immunoglobulin heavy chain [K06856]
  117084140: immunoglobulin heavy chain [K06856]
  IKBKB (117095630): inhibitor of nuclear factor kappa-B kinase subunit beta isoform X1 [K07209; EC 2.7.11.10]
  IKBKG (117078341): LOW QUALITY PROTEIN: NF-kappa-B essential modulator [K07210]
  PTPN11 (117089376): tyrosine-protein phosphatase non-receptor type 11 isoform X1 [K07293; EC 3.1.3.48]
  NCK1 (117084144): NCK adaptor protein 1 [K07365]
  117072720: LOW QUALITY PROTEIN: tubulin alpha-3 chain-like [K07374]
  117073751: tubulin alpha-1B chain-like [K07374]
  TUBAL3 (117082443): tubulin alpha chain-like 3 [K07374]
  117084835: tubulin alpha-3 chain [K07374]
  117087546: tubulin alpha-3 chain [K07374]
  117090172: tubulin alpha-1A chain isoform X1 [K07374]
  TUBA1C (117090173): tubulin alpha-1C chain [K07374]
  117090175: tubulin alpha-1B chain [K07374]
  117094495: tubulin alpha-4A chain isoform X1 [K07374]
  TUBA8 (117096062): tubulin alpha-8 chain isoform X1 [K07374]
  TUBB6 (117064172): tubulin beta-6 chain [K07375]
  117064808: LOW QUALITY PROTEIN: tubulin beta-8 chain-like [K07375]
  TUBB1 (117069008): tubulin beta-1 chain [K07375]
  TUBB4A (117074655): tubulin beta-4A chain [K07375]
  117075478: tubulin beta-4B chain-like [K07375]
  117079278: tubulin beta-8 chain-like [K07375]
  117084498: tubulin beta-8 chain-like [K07375]
  117086238: tubulin beta-8 chain isoform X1 [K07375]
  TUBB2A (117086624): tubulin beta-2A chain [K07375]
  117088263: tubulin beta-3 chain isoform X1 [K07375]
  TUBB (117088384): tubulin beta chain [K07375]
  TUBB4B (117099095): tubulin beta-4B chain [K07375]
  117099374: tubulin beta chain [K07375]
  ARHGEF12 (117081632): rho guanine nucleotide exchange factor 12 isoform X1 [K07532]
  117063061: ras-related protein Rab-1A-like [K07874]
  RAB1A (117099747): ras-related protein Rab-1A isoform X1 [K07874]
  ARF1 (117076094): ADP-ribosylation factor 1 isoform X1 [K07937]
  117087100: ADP-ribosylation factor 2-like isoform X1 [K07937]
  ARF6 (117069675): ADP-ribosylation factor 6 [K07941]
  EZR (117097223): ezrin isoform X1 [K08007]
  LPAR5 (117090633): lysophosphatidic acid receptor 5 [K08390]
  117072525: cytochrome c [K08738]
  117072825: cytochrome c [K08738]
  117078921: cytochrome c [K08738]
  117078953: cytochrome c [K08738]
  117079868: cytochrome c [K08738]
  117080718: cytochrome c [K08738]
  117081557: cytochrome c [K08738]
  117083033: cytochrome c [K08738]
  117093380: cytochrome c [K08738]
  117096842: cytochrome c [K08738]
  117097957: cytochrome c [K08738]
  117098492: cytochrome c [K08738]
  CXCL8 (117085498): interleukin-8 [K10030]
  TLR4 (117098762): toll-like receptor 4 isoform X1 [K10160]
  TLR5 (117074436): toll-like receptor 5 [K10168]
  MYH10 (117067713): myosin-10 isoform X1 [K10352]
  MYH14 (117091620): LOW QUALITY PROTEIN: myosin-14 [K10352]
  MYH9 (117095959): myosin-9 isoform X1 [K10352]
  MYH11 (117097612): myosin-11 isoform X1 [K10352]
  MYO1D (117067538): unconventional myosin-Id isoform X1 [K10356]
  MYO1C (117067953): unconventional myosin-Ic isoform X1 [K10356]
  MYO1E (117070579): unconventional myosin-Ie [K10356]
  MYO1G (117073317): unconventional myosin-Ig isoform X1 [K10356]
  MYO1F (117076150): unconventional myosin-If [K10356]
  MYO1H (117089439): unconventional myosin-Ih isoform X1 [K10356]
  MYO1A (117089904): unconventional myosin-Ia isoform X1 [K10356]
  MYO1B (117094709): unconventional myosin-Ib isoform X1 [K10356]
  MYO5B (117063910): unconventional myosin-Vb isoform X1 [K10357]
  MYO5A (117070636): unconventional myosin-Va isoform X1 [K10357]
  MYO5C (117070641): unconventional myosin-Vc [K10357]
  MYO6 (117087465): unconventional myosin-VI isoform X1 [K10358]
  117064843: nucleolin [K11294]
  NUCLEOLIN (117094387): nucleolin [K11294]
  ARHGEF1 (117075630): rho guanine nucleotide exchange factor 1 isoform X1 [K12330]
  ARHGEF11 (117076436): rho guanine nucleotide exchange factor 11 isoform X1 [K12331]
  MYO10 (117064774): myosin X [K12559]
  ARHGEF2 (117076725): rho guanine nucleotide exchange factor 2 isoform X1 [K12791]
  TAB3 (117077212): LOW QUALITY PROTEIN: TGF-beta-activated kinase 1 and MAP3K7-binding protein 3 [K12793]
  PYCARD (117087696): apoptosis-associated speck-like protein containing a CARD isoform X1 [K12799]
  NLRP3 (117074712): NACHT, LRR and PYD domains-containing protein 3 [K12800]
  NAIP (117065225): baculoviral IAP repeat-containing protein 1 [K12807]
  NHERF1 (117066646): Na(+)/H(+) exchange regulatory cofactor NHE-RF1 [K13365]
  SEC24A (117065851): protein transport protein Sec24A isoform X1 [K14007]
  SEC24C (117082641): LOW QUALITY PROTEIN: protein transport protein Sec24C [K14007]
  SEC24B (117085772): LOW QUALITY PROTEIN: protein transport protein Sec24B [K14007]
  SEC24D (117085831): protein transport protein Sec24D isoform X1 [K14007]
  BAK1 (117087056): bcl-2 homologous antagonist/killer [K14021]
  117096195: bcl-2 homologous antagonist/killer-like [K14021]
  ACTR2 (117099748): actin-related protein 2 isoform X1 [K17260]
  ROCK2 (117062719): rho-associated protein kinase 2 isoform X1 [K17388; EC 2.7.11.39]
  CYTH1 (117066776): cytohesin [K18441]
  CYTH4 (117070042): cytohesin [K18441]
  CYTH3 (117073683): cytohesin [K18441]
  CYTH2 (117091506): cytohesin [K18441]
  ACTR3B (117072265): actin-related protein 3B isoform X1 [K18584]
  ACTR3 (117095103): actin-related protein 3 [K18584]
  WIPF2 (117067069): WAS/WASL-interacting protein [K19475]
  WIPF3 (117072186): WAS/WASL-interacting protein [K19475]
  WIPF1 (117094838): WAS/WASL-interacting protein [K19475]
  NCK2 (117062258): NCK adaptor protein 2 [K19862]
  BAIAP2L1 (117073736): BAI1-associated protein 2-like protein 1 [K20127]
  TMED10 (117069315): p24 family protein delta-1 [K20352]
  TMBIM6 (117090155): Bax inhibitor 1 [K21889]
  117095759: Bax inhibitor 1 [K21889]
  NLRP4 (117091768): NACHT, LRR and PYD domains-containing protein 4 [K22265]
  WASL (117073743): neural Wiskott-Aldrich syndrome protein [K23612]
  117097382: neural Wiskott-Aldrich syndrome protein [K23612]
  ABI1 (117082448): abl interactor 1 [K23649]

The pathway described above: Pathogenic Escherichia coli infection - Trachypithecus francoisi (Francois's langur)
KEGG pathway tfn05130
Class: Human Diseases > Infectious disease: bacterial

Enteropathogenic E. coli (EPEC) and enterohemorrhagic E. coli (EHEC) are closely related pathogenic strains of Escherichia coli. The hallmark of EPEC/EHEC infections is induction of attaching and effacing (A/E) lesions that damage intestinal epithelial cells. The capacity to form A/E lesions is encoded mainly by the locus of enterocyte effacement (LEE) pathogenicity island. Tir, Map, EspF, EspG are known LEE-encoded effector proteins secreted via the type III secretion system, which is also LEE-encoded, into the host cell. EPEC and EHEC Tir's link the extracellular bacterium to the cell cytoskeleton. Map and EspF are involved in mitochondrion membrane permeabilization. EspG interacts with tubulins and stimulates microtubule destabilization. LEE-encoded adhesin or intimin (Eae) is exported via the general secretory pathway to the periplasm, where it is inserted into the outer membrane. In addition to Tir, two potential host cell-carried intimin receptors, beta1 integrin (ITGB1) and nucleolin (NCL), have so far been identified. The distinguishing feature of EHEC is the elaboration of Shiga-like toxin (Stx). Stx cleaves ribosomal RNA, thereby disrupting protein synthesis and killing the intoxicated epithelial or endothelial cells.
